Autophagy - animal - Schistosoma haematobium (urinary blood fluke)
KEGG pathway shx04140
Organism: Schistosoma haematobium (urinary blood fluke) (Eukaryotes > Animals > other Protostomes > Flatworms)
The steps and any description are KEGG's general ones. This genome's genes are matched to them by orthology.
Class: Cellular Processes > Transport and catabolism

## Interactions and regulation (reference wiring, genes placed by orthology)
  PIK3CA activates Phosphatidylinositol-3,4,5-trisphosphate by phosphorylation.
  MS3_00004121 [PTEN] inhibits Phosphatidylinositol-3,4,5-trisphosphate by dephosphorylation.
  MAP2K1_1/MAP2K1_2 activates MAPK1/MAPK3_1 by phosphorylation.
  MS3_00009810 [RRAGA_B] activates MLST8_1.
  MLST8_1 activates IGBP1_1.
  IGBP1_1 activates PPP2CA.
  PKA1_5 group (PKA1_5, PKA-C1_1, MS3_00003633 [PKA], MS3_00008682 [PKA]) inhibits PRKAA2_1 and MS3_00010060 [GABARAP] by phosphorylation.
  VMP1 activates BECN1_1.
  BECN1_1 activates PIK3C3_1.
  PIK3C3_1 activates 1-Phosphatidyl-D-myo-inositol by phosphorylation.
  MS3_00002832 [SH3GLB1] activates ATG9A.
  MS3_00003373 [EIF2AK4] activates EIF2S1_1 by phosphorylation.
  PIK3R4 activates PIK3C3_1.
  MTMR3 inhibits 1-Phosphatidyl-1D-myo-inositol 3-phosphate by dephosphorylation.
  1-Phosphatidyl-1D-myo-inositol 3-phosphate activates WIPI2 and ZFYVE1.
  WIPI2 activates MS3_00007342 [ATG16L1].
  MS3_00008599 [RUBCN] indirectly inhibits PIK3C3_1.
  MTMR14_1 inhibits 1-Phosphatidyl-1D-myo-inositol 3-phosphate by dephosphorylation.
  ATG10_1 activates ATG12.
  MS3_00007342 [ATG16L1] binds ATG12.
  The complex of ATG12 + MS3_00007342 [ATG16L1] activates ATG3.
  The complex of ATG12 + MS3_00007342 [ATG16L1] indirectly activates MS3_00010060 [GABARAP].
  ATG3 activates MS3_00010060 [GABARAP].
  ATG4C_1 activates MS3_00010060 [GABARAP].
  Phosphatidylethanolamine binds MS3_00010060 [GABARAP].
  YKT6 binds SNAP29.
  MS3_00010060 [GABARAP] binds VPS11 group (VPS11, VPS16_1, VPS18, VPS33A, VPS41_1) and GORASP2_1.
  VPS11 group binds RAB7A_1.

## Genes
  PIK3CA (MS3_00010063): Phosphatidylinositol 4,5-bisphosphate 3-kinase catalytic subunit alpha isoform [K00922; EC 2.7.1.153]
  MS3_00004121: hypothetical protein [K01110; EC 3.1.3.16, 3.1.3.48, 3.1.3.67]
  MS3_00005146: hypothetical protein [K07827]
  MS3_00005637: hypothetical protein [K07831]
  MAP2K1_1 (MS3_00001402): Dual specificity mitogen-activated protein kinase kinase 1 [K04368; EC 2.7.12.2]
  MAP2K1_2 (MS3_00004657): Dual specificity mitogen-activated protein kinase kinase 1 [K04368; EC 2.7.12.2]
  MAPK1 (MS3_00008190): Mitogen-activated protein kinase 1 [K04371; EC 2.7.11.24]
  MAPK3_1 (MS3_00010729): Mitogen-activated protein kinase 3, variant 2 [K04371; EC 2.7.11.24]
  MLST8_1 (MS3_00003274): Target of rapamycin complex subunit lst8, variant 2 [K08266]
  IGBP1_1 (MS3_00008365): Immunoglobulin (CD79A) binding protein 1, variant 2 [K17606]
  PPP2CA (MS3_00009383): serine threonine-protein phosphatase [K04382; EC 3.1.3.16]
  WIPI2 (MS3_00009227): WD repeat domain phosphoinositide-interacting protein 2 [K17908]
  ATG9A (MS3_00007891): Autophagy- protein 9A [K17907]
  MS3_00009810: hypothetical protein [K16185]
  PRKAA2_1 (MS3_00002715): protein kinase, AMP-activated, alpha 2 catalytic subunit [K07198; EC 2.7.11.31]
  PKA-C1_1 (MS3_00002636): cAMP-dependent protein kinase catalytic subunit 1 [K04345; EC 2.7.11.11]
  MS3_00003633: hypothetical protein [K04345; EC 2.7.11.11]
  PKA1_5 (MS3_00008673): camp-dependent protein kinase catalytic subunit [K04345; EC 2.7.11.11]
  MS3_00008682: hypothetical protein [K04345; EC 2.7.11.11]
  BECN1_1 (MS3_00006688): Beclin-1 [K08334]
  PIK3R4 (MS3_00010645): phosphoinositide-3-kinase, regulatory subunit 4 [K08333; EC 2.7.11.1]
  PIK3C3_1 (MS3_00006188): Phosphatidylinositol 3-kinase catalytic subunit type 3, variant 2 [K00914; EC 2.7.1.137]
  VMP1 (MS3_00006516): Vacuolar membrane protease [K21248]
  MS3_00002832: hypothetical protein [K11248]
  MS3_00008599: hypothetical protein [K19330]
  MS3_00003373: hypothetical protein [K16196; EC 2.7.11.1]
  EIF2S1_1 (MS3_00003502): Eukaryotic translation initiation factor 2 subunit 1, variant 2 [K03237]
  MTMR3 (MS3_00005332): Myotubularin- protein 3 [K18082; EC 3.1.3.48, 3.1.3.64, 3.1.3.95]
  MTMR14_1 (MS3_00004284): Myotubularin- protein 14 [K18086; EC 3.1.3.64, 3.1.3.95]
  ZFYVE1 (MS3_00001699): Zinc finger FYVE domain-containing protein 1 [K17603]
  ATG12 (MS3_00002004): Ubiquitin-like protein [K08336]
  MS3_00007342: hypothetical protein [K17890]
  ATG10_1 (MS3_00005212): E2-like conjugating enzyme atg10, variant 3 [K17888]
  ATG3 (MS3_00004455): E2-like enzyme [K08343]
  MS3_00010060: hypothetical protein [K08341]
  ATG4C_1 (MS3_00001475): Cysteine protease atg4c, variant 2 [K08342; EC 3.4.22.-]
  RPL40 (MS3_00007038): ubiquitin fusion protein [K02927]
  UBQ1 (MS3_00010773): Polyubiquitin-A [K08770]
  SNAP29 (MS3_00010289): Synaptosomal-associated protein [K08509]
  YKT6 (MS3_00006840): palmitoyltransferase [K08516]
  VPS11 (MS3_00002184): Vacuolar protein sorting-associated protein 11 [K20179]
  VPS16_1 (MS3_00005576): Vacuolar protein sorting-associated protein 16, variant 2 [K20180]
  VPS18 (MS3_00008213): Vacuolar protein sorting-associated protein 18 like protein [K20181]
  VPS33A (MS3_00004804): Vacuolar protein sorting-associated protein 33A [K20182]
  VPS41_1 (MS3_00008787): Vacuolar protein sorting-associated protein 41 [K20184]
  GORASP2_1 (MS3_00008622): Golgi reassembly-stacking protein 2 [K26797]
  RAB7A_1 (MS3_00001727): Ras- protein Rab-7A [K07897; EC 3.6.5.2]
  MS3_00005348: hypothetical protein [K01379; EC 3.4.23.5]
  [EC:3.4.23.5]
  MS3_00005525: hypothetical protein [K01379; EC 3.4.23.5]
  MS3_00009776: uncharacterized protein [K01379; EC 3.4.23.5]
  CTSL2_2 (MS3_00003795): Cathepsin L2 [K01365; EC 3.4.22.15]
  MS3_00003559: hypothetical protein [K01363; EC 3.4.22.1]
  MS3_00008098: hypothetical protein [K01363; EC 3.4.22.1]
  MS3_00010010: hypothetical protein [K01363; EC 3.4.22.1]
  MS3_00010011: hypothetical protein [K01363; EC 3.4.22.1]
  MS3_00010066: hypothetical protein [K01363; EC 3.4.22.1]
